A KEGG organism pathway
Organism: Alteromonas sp. Mac2 (Prokaryotes > Bacteria > other Gammaproteobacteria > Alteromonas)
The steps and any description are KEGG's general ones. This genome's genes are matched to them by orthology.

## Reaction sequence 1
(1) L-Leucine <=> 4-Methyl-2-oxopentanoate. L-Leucine + 2-Oxoglutarate <=> 4-Methyl-2-oxopentanoate + L-Glutamate (R01090, EC 2.6.1.42). Catalysed by branched-chain amino acid aminotransferase: AV940_19305.
(2) 4-Methyl-2-oxopentanoate + Enzyme N6-(lipoyl)lysine => [Dihydrolipoyllysine-residue (2-methylpropanoyl)transferase] S-(3-methylbutanoyl)dihydrolipoyllysine. 4-Methyl-2-oxopentanoate + Thiamin diphosphate <=> 3-Methyl-1-hydroxybutyl-ThPP + CO2 (R07601, EC 1.2.4.4). Catalysed by 2-oxoisovalerate dehydrogenase E1 component subunit alpha: AV940_05105; 2-oxoisovalerate dehydrogenase E1 component subunit beta: AV940_05110. Then: 3-Methyl-1-hydroxybutyl-ThPP + Enzyme N6-(lipoyl)lysine <=> [Dihydrolipoyllysine-residue (2-methylpropanoyl)transferase] S-(3-methylbutanoyl)dihydrolipoyllysine + Thiamin diphosphate (R07602, EC 1.2.4.4). Catalysed by 2-oxoisovalerate dehydrogenase E1 component subunit alpha: AV940_05105; 2-oxoisovalerate dehydrogenase E1 component subunit beta: AV940_05110.
(3) [Dihydrolipoyllysine-residue (2-methylpropanoyl)transferase] S-(3-methylbutanoyl)dihydrolipoyllysine => 3-Methylbutanoyl-CoA + Enzyme N6-(dihydrolipoyl)lysine. 3-Methylbutanoyl-CoA + Enzyme N6-(dihydrolipoyl)lysine <=> CoA + [Dihydrolipoyllysine-residue (2-methylpropanoyl)transferase] S-(3-methylbutanoyl)dihydrolipoyllysine (R04097, EC 2.3.1.168). Catalysed by 2-oxoisovalerate dehydrogenase E2 component (dihydrolipoyl transacylase): AV940_05115.
(4) Enzyme N6-(dihydrolipoyl)lysine => Enzyme N6-(lipoyl)lysine. Enzyme N6-(dihydrolipoyl)lysine + NAD+ <=> Enzyme N6-(lipoyl)lysine + NADH + H+ (R07618, EC 1.8.1.4). Catalysed by dihydrolipoyl dehydrogenase: AV940_14935.
(5) From the product of step 3: 3-Methylbutanoyl-CoA => 3-Methylcrotonyl-CoA. 3-Methylbutanoyl-CoA + FAD <=> 3-Methylcrotonyl-CoA + FADH2 (R04095, EC 1.3.8.4, 1.3.8.7). Catalysed by acyl-CoA dehydrogenase: AV940_02755, AV940_00655; isovaleryl-CoA dehydrogenase: AV940_07120.
(6) 3-Methylcrotonyl-CoA => 3-Methylglutaconyl-CoA. ATP + 3-Methylcrotonyl-CoA + HCO3- <=> ADP + Orthophosphate + 3-Methylglutaconyl-CoA (R04138, EC 6.4.1.4). Catalysed by 3-methylcrotonyl-CoA carboxylase alpha subunit: AV940_07135; 3-methylcrotonyl-CoA carboxylase beta subunit: AV940_07125.
(7) 3-Methylglutaconyl-CoA <=> (S)-3-Hydroxy-3-methylglutaryl-CoA. (S)-3-Hydroxy-3-methylglutaryl-CoA <=> 3-Methylglutaconyl-CoA + H2O (R02085, EC 4.2.1.18). Catalysed by methylglutaconyl-CoA hydratase: AV940_07130.
(8) (S)-3-Hydroxy-3-methylglutaryl-CoA => Acetoacetate. (S)-3-Hydroxy-3-methylglutaryl-CoA <=> Acetyl-CoA + Acetoacetate (R01360, EC 4.1.3.4). Catalysed by hydroxymethylglutaryl-CoA lyase: AV940_14355, AV940_07140.

## Further reactions
* (S)-Methylmalonyl-CoA <=> (R)-Methylmalonyl-CoA. (R)-Methylmalonyl-CoA <=> (S)-Methylmalonyl-CoA (R02765, EC 5.1.99.1). Catalysed by methylmalonyl-CoA/ethylmalonyl-CoA epimerase: AV940_14375.
* L-Leucine <=> 4-Methyl-2-oxopentanoate. L-Leucine + H2O + NAD+ <=> 4-Methyl-2-oxopentanoate + Ammonia + NADH + H+ (R01088, EC 1.4.1.9). Catalysed by leucine dehydrogenase: AV940_09460.
* 3-Methyl-2-oxobutanoic acid + Thiamin diphosphate => 2-Methyl-1-hydroxypropyl-ThPP. 3-Methyl-2-oxobutanoic acid + Thiamin diphosphate <=> 2-Methyl-1-hydroxypropyl-ThPP + CO2 (R07599, EC 1.2.4.4). Catalysed by 2-oxoisovalerate dehydrogenase E1 component subunit alpha: AV940_05105; 2-oxoisovalerate dehydrogenase E1 component subunit beta: AV940_05110.
* 2-Methyl-1-hydroxypropyl-ThPP + Enzyme N6-(lipoyl)lysine <=> [Dihydrolipoyllysine-residue (2-methylpropanoyl)transferase] S-(2-methylpropanoyl)dihydrolipoyllysine + Thiamin diphosphate (R07600, EC 1.2.4.4). Catalysed by 2-oxoisovalerate dehydrogenase E1 component subunit alpha: AV940_05105; 2-oxoisovalerate dehydrogenase E1 component subunit beta: AV940_05110.
* (S)-3-Methyl-2-oxopentanoic acid + Thiamin diphosphate => 2-Methyl-1-hydroxybutyl-ThPP. (S)-3-Methyl-2-oxopentanoic acid + Thiamin diphosphate <=> 2-Methyl-1-hydroxybutyl-ThPP + CO2 (R07603, EC 1.2.4.4). Catalysed by 2-oxoisovalerate dehydrogenase E1 component subunit alpha: AV940_05105; 2-oxoisovalerate dehydrogenase E1 component subunit beta: AV940_05110.
* Enzyme N6-(lipoyl)lysine + 2-Methyl-1-hydroxybutyl-ThPP => [Dihydrolipoyllysine-residue (2-methylpropanoyl)transferase] S-(2-methylbutanoyl)dihydrolipoyllysine + Thiamin diphosphate. 2-Methyl-1-hydroxybutyl-ThPP + Enzyme N6-(lipoyl)lysine <=> [Dihydrolipoyllysine-residue (2-methylpropanoyl)transferase] S-(2-methylbutanoyl)dihydrolipoyllysine + Thiamin diphosphate (R07604, EC 1.2.4.4). Catalysed by 2-oxoisovalerate dehydrogenase E1 component subunit alpha: AV940_05105; 2-oxoisovalerate dehydrogenase E1 component subunit beta: AV940_05110.
* [Dihydrolipoyllysine-residue (2-methylpropanoyl)transferase] S-(2-methylbutanoyl)dihydrolipoyllysine => (S)-2-Methylbutanoyl-CoA + Enzyme N6-(dihydrolipoyl)lysine. (S)-2-Methylbutanoyl-CoA + Enzyme N6-(dihydrolipoyl)lysine <=> CoA + [Dihydrolipoyllysine-residue (2-methylpropanoyl)transferase] S-(2-methylbutanoyl)dihydrolipoyllysine (R03174, EC 2.3.1.168). Catalysed by 2-oxoisovalerate dehydrogenase E2 component (dihydrolipoyl transacylase): AV940_05115.
* (S)-2-Methylbutanoyl-CoA => 2-Methylbut-2-enoyl-CoA. (S)-2-Methylbutanoyl-CoA + Acceptor <=> 2-Methylbut-2-enoyl-CoA + Reduced acceptor (R03172, EC 1.3.8.7). Catalysed by acyl-CoA dehydrogenase: AV940_02755, AV940_00655.
* 2-Methylbut-2-enoyl-CoA => (2S,3S)-3-Hydroxy-2-methylbutanoyl-CoA. (2S,3S)-3-Hydroxy-2-methylbutanoyl-CoA <=> 2-Methylbut-2-enoyl-CoA + H2O (R04204, EC 4.2.1.17). Catalysed by 3-hydroxyacyl-CoA dehydrogenase / enoyl-CoA hydratase / 3-hydroxybutyryl-CoA epimerase: fadJ (AV940_08845); 3-hydroxyacyl-CoA dehydrogenase / enoyl-CoA hydratase / 3-hydroxybutyryl-CoA epimerase / enoyl-CoA isomerase: fadB (AV940_02840).
* (2S,3S)-3-Hydroxy-2-methylbutanoyl-CoA <=> 2-Methylacetoacetyl-CoA. (2S,3S)-3-Hydroxy-2-methylbutanoyl-CoA + NAD+ <=> 2-Methylacetoacetyl-CoA + NADH + H+ (R04203, EC 1.1.1.35). Catalysed by 3-hydroxyacyl-CoA dehydrogenase / enoyl-CoA hydratase / 3-hydroxybutyryl-CoA epimerase: fadJ; 3-hydroxyacyl-CoA dehydrogenase / enoyl-CoA hydratase / 3-hydroxybutyryl-CoA epimerase / enoyl-CoA isomerase: fadB.
* 2-Methylacetoacetyl-CoA => Propanoyl-CoA + Acetyl-CoA. Propanoyl-CoA + Acetyl-CoA <=> CoA + 2-Methylacetoacetyl-CoA (R00927, EC 2.3.1.16). Catalysed by acetyl-CoA acyltransferase: AV940_08850, fadA (AV940_02835).
* Acetyl-CoA <=> Acetoacetyl-CoA. 2 Acetyl-CoA <=> CoA + Acetoacetyl-CoA (R00238, EC 2.3.1.16, 2.3.1.9). Catalysed by acetyl-CoA C-acetyltransferase: AV940_02795, AV940_07110; acetyl-CoA acyltransferase: AV940_08850, fadA.
* [Dihydrolipoyllysine-residue (2-methylpropanoyl)transferase] S-(2-methylpropanoyl)dihydrolipoyllysine => 2-Methylpropanoyl-CoA + Enzyme N6-(dihydrolipoyl)lysine. 2-Methylpropanoyl-CoA + Enzyme N6-(dihydrolipoyl)lysine <=> CoA + [Dihydrolipoyllysine-residue (2-methylpropanoyl)transferase] S-(2-methylpropanoyl)dihydrolipoyllysine (R02662, EC 2.3.1.168). Catalysed by 2-oxoisovalerate dehydrogenase E2 component (dihydrolipoyl transacylase): AV940_05115.
* 2-Methylpropanoyl-CoA => 2-Methylprop-2-enoyl-CoA. 2-Methylpropanoyl-CoA + Acceptor <=> 2-Methylprop-2-enoyl-CoA + Reduced acceptor (R02661, EC 1.3.8.7). Catalysed by acyl-CoA dehydrogenase: AV940_02755, AV940_00655.
* 2-Methylprop-2-enoyl-CoA => (S)-3-Hydroxyisobutyryl-CoA. 2-Methylprop-2-enoyl-CoA + H2O <=> (S)-3-Hydroxyisobutyryl-CoA (R04224, EC 4.2.1.17). Catalysed by 3-hydroxyacyl-CoA dehydrogenase / enoyl-CoA hydratase / 3-hydroxybutyryl-CoA epimerase: fadJ; 3-hydroxyacyl-CoA dehydrogenase / enoyl-CoA hydratase / 3-hydroxybutyryl-CoA epimerase / enoyl-CoA isomerase: fadB.
* (S)-3-Hydroxyisobutyrate <=> (S)-Methylmalonate semialdehyde. (S)-3-Hydroxyisobutyrate + NAD+ <=> (S)-Methylmalonate semialdehyde + NADH + H+ (R05066, EC 1.1.1.31). Catalysed by 3-hydroxyisobutyrate dehydrogenase: AV940_00630, AV940_10250.
* (S)-Methylmalonate semialdehyde => Methylmalonate. (S)-Methylmalonate semialdehyde + NAD+ + H2O <=> Methylmalonate + NADH + H+ (R03869, EC 1.2.1.3). Catalysed by aldehyde dehydrogenase (NAD+): AV940_02510.
* 3-Methylcrotonyl-CoA <=> 3-Hydroxyisovaleryl-CoA. 3-Hydroxyisovaleryl-CoA <=> 3-Methylcrotonyl-CoA + H2O (R04137, EC 4.2.1.17). Catalysed by 3-hydroxyacyl-CoA dehydrogenase / enoyl-CoA hydratase / 3-hydroxybutyryl-CoA epimerase: fadJ; 3-hydroxyacyl-CoA dehydrogenase / enoyl-CoA hydratase / 3-hydroxybutyryl-CoA epimerase / enoyl-CoA isomerase: fadB.
* Acetoacetate <=> Acetoacetyl-CoA. Succinyl-CoA + Acetoacetate <=> Succinate + Acetoacetyl-CoA (R00410, EC 2.8.3.5). Catalysed by 3-oxoacid CoA-transferase subunit A: AV940_05050; 3-oxoacid CoA-transferase subunit B: AV940_05045.
* L-Valine <=> 3-Methyl-2-oxobutanoic acid. L-Valine + 2-Oxoglutarate <=> 3-Methyl-2-oxobutanoic acid + L-Glutamate (R01214, EC 2.6.1.42). Catalysed by branched-chain amino acid aminotransferase: AV940_19305.
* L-Valine <=> 3-Methyl-2-oxobutanoic acid. L-Valine + H2O + NAD+ <=> 3-Methyl-2-oxobutanoic acid + Ammonia + NADH + H+ (R01434, EC 1.4.1.9). Catalysed by leucine dehydrogenase: AV940_09460.
* 2-Methyl-3-oxopropanoate => Propanoyl-CoA. 2-Methyl-3-oxopropanoate + CoA + NAD+ <=> Propanoyl-CoA + CO2 + NADH + H+ (R00922, EC 1.2.1.27). Catalysed by malonate-semialdehyde dehydrogenase (acetylating) / methylmalonate-semialdehyde dehydrogenase: AV940_00625, AV940_00780.
* L-Isoleucine <=> (S)-3-Methyl-2-oxopentanoic acid. L-Isoleucine + 2-Oxoglutarate <=> (S)-3-Methyl-2-oxopentanoic acid + L-Glutamate (R02199, EC 2.6.1.42). Catalysed by branched-chain amino acid aminotransferase: AV940_19305.
* L-3-Aminoisobutanoate <=> (S)-Methylmalonate semialdehyde. L-Alanine + (S)-Methylmalonate semialdehyde <=> Pyruvate + L-3-Aminoisobutanoate (R04187, EC 2.6.1.18). Catalysed by beta-alanine--pyruvate transaminase: AV940_00775.

Name of this pathway: Valine, leucine and isoleucine degradation - Alteromonas sp. Mac2
KEGG pathway alz00280
Class: Metabolism > Amino acid metabolism

## Modules complete in this genome
* Leucine degradation, leucine => acetoacetate + acetyl-CoA (M00036)
